Organism: Oryza sativa Japonica Group
Source: MapMan bin assignment (MapMan store resource 541)

Genes assigned to this bin (2):
- LOC4330786 (24.1 kDa heat shock protein, mitochondrial-like)
- LOC4340508 (26.2 kDa heat shock protein, mitochondrial)

MapMan bin: Protein homeostasis > protein quality control > smallHsp holdase chaperone activities > class-M-I protein
Identifier: 19.1.8.8
Parent bin: Protein homeostasis > protein quality control > smallHsp holdase chaperone activities
